Various types of N-glycan biosynthesis - Myotis lucifugus (little brown bat)
KEGG pathway mlf00513
Organism: Myotis lucifugus (little brown bat) (Eukaryotes > Animals > Mammals > Chiroptera)
Derived from the reference map by orthology, which does not show that the pathway is active here.
Class: Metabolism > Glycan biosynthesis and metabolism

Reactions
  (Glc)3 (GlcNAc)2 (Man)9 (PP-Dol)1 + Protein asparagine => Dolichyl diphosphate + (Glc)3 (GlcNAc)2 (Man)9 (Asn)1. Protein asparagine + G00008 <=> Dolichyl diphosphate + G00009 (R05976, EC 2.4.99.18). Catalysed by dolichyl-diphosphooligosaccharide---protein glycosyltransferase subunit 4: OST4 (102436387); dolichyl-diphosphooligosaccharide---protein glycosyltransferase: STT3B (102419069), STT3A (102437127); dolichyl-diphosphooligosaccharide---protein glycosyltransferase subunit 1 (ribophorin I): RPN1 (102429503); dolichyl-diphosphooligosaccharide---protein glycosyltransferase subunit 2 (ribophorin II): RPN2 (102428695); dolichyl-diphosphooligosaccharide---protein glycosyltransferase subunit DAD1/OST2: DAD1 (102429327); dolichyl-diphosphooligosaccharide---protein glycosyltransferase subunit DDOST/WBP1: DDOST (102433681); dolichyl-diphosphooligosaccharide---protein glycosyltransferase subunit MAGT1/TUSC3: MAGT1 (102419862), TUSC3 (102433387); oligosaccharyltransferase complex subunit OSTC: OSTC (102428320); transmembrane protein 258: TMEM258 (102435013); dolichyl-diphosphooligosaccharide--protein glycosyltransferase subunit KCP2: KRTCAP2 (102427049).
  (GlcNAc)2 (Man)9 (Asn)1 => (GlcNAc)2 (Man)8 (Asn)1. H2O + G00011 <=> D-Mannose + G10694 (R06722, EC 3.2.1.209). Catalysed by endoplasmic reticulum Man9GlcNAc2 1,2-alpha-mannosidase: MAN1B1 (102439240).
  (GlcNAc)2 (Man)8 (Asn)1 => (GlcNAc)2 (Man)5 (Asn)1. G10694 + 3 H2O <=> G00012 + 3 D-Mannose (R12479, EC 3.2.1.113). Catalysed by mannosyl-oligosaccharide alpha-1,2-mannosidase: MAN1A2 (102425168), MAN1C1 (102437130), MAN1A1 (102438711).
  (GlcNAc)2 (Man)5 (Asn)1 => (GlcNAc)3 (Man)5 (Asn)1. UDP-N-acetyl-D-glucosamine + G00012 <=> UDP + G00013 (R05983, EC 2.4.1.101). Catalysed by alpha-1,3-mannosyl-glycoprotein beta-1,2-N-acetylglucosaminyltransferase: MGAT1 (102427935).
  (GlcNAc)3 (Man)5 (Asn)1 => (GlcNAc)3 (Man)3 (Asn)1. G00013 + 2 H2O <=> G00014 + 2 alpha-D-Mannose (R05984, EC 3.2.1.114). Catalysed by alpha-mannosidase II: 102429994, MAN2A1 (102435674), 102439002.
  (GlcNAc)3 (Man)3 (Asn)1 => (GlcNAc)4 (Man)3 (Asn)1. UDP-N-acetyl-D-glucosamine + G00014 <=> UDP + G00015 (R05985, EC 2.4.1.143). Catalysed by alpha-1,6-mannosyl-glycoprotein beta-1,2-N-acetylglucosaminyltransferase: MGAT2 (102443083).
  (GlcNAc)4 (Man)3 (Asn)1 => Core fucose. GDP-L-fucose + G00015 <=> GDP + Core fucose (R05988, EC 2.4.1.68). Catalysed by glycoprotein 6-alpha-L-fucosyltransferase: FUT8 (102424301).
  Core fucose => (Gal)2 (GlcNAc)4 (LFuc)1 (Man)3 (Asn)1. 2 UDP-D-galactose + Core fucose <=> 2 UDP + G00017 (R05989, EC 2.4.1.38). Catalysed by beta-1,4-galactosyltransferase 1: B4GALT1 (102435984); beta-1,4-galactosyltransferase 2: B4GALT2 (102418125); beta-1,4-galactosyltransferase 3: B4GALT3 (102442829).
  (GlcNAc)3 (Man)3 (Asn)1 => (GlcNAc)3 (LFuc)1 (Man)3 (Asn)1. GDP-L-fucose + G00014 <=> GDP + G10770 (R09319, EC 2.4.1.68). Catalysed by glycoprotein 6-alpha-L-fucosyltransferase: FUT8.
  UDP-N-acetyl-D-glucosamine + N-Acetyl-D-glucosaminyldiphosphodolichol <=> UDP + N,N'-Chitobiosyldiphosphodolichol (R05970, EC 2.4.1.141). Catalysed by beta-1,4-N-acetylglucosaminyltransferase: ALG13 (102436097); beta-1,4-N-acetylglucosaminyltransferase: ALG14 (102429186).
  GDP-D-mannose + N,N'-Chitobiosyldiphosphodolichol <=> GDP + G00003 (R05972, EC 2.4.1.142). Catalysed by beta-1,4-mannosyltransferase: ALG1 (102436563).
  GDP-D-mannose + G00003 <=> GDP + G00004 (R05973, EC 2.4.1.132). Catalysed by alpha-1,3/alpha-1,6-mannosyltransferase: ALG2 (102432865).
  UDP-N-acetyl-D-glucosamine + G00015 <=> UDP + G00020 (R05987, EC 2.4.1.145). Catalysed by alpha-1,3-mannosylglycoprotein beta-1,4-N-acetylglucosaminyltransferase A/B: MGAT4B (102417024), MGAT4A (102418589), MGAT4D (102422920).
  G00005 + GDP-D-mannose <=> G10526 + GDP (R06127, EC 2.4.1.131). Catalysed by alpha-1,2-mannosyltransferase: ALG11 (102421433).
  G10526 + GDP-D-mannose <=> G00006 + GDP (R06128, EC 2.4.1.131). Catalysed by alpha-1,2-mannosyltransferase: ALG11.
  GDP-D-mannose + G00004 <=> GDP + G00005 (R06238, EC 2.4.1.257). Catalysed by alpha-1,3/alpha-1,6-mannosyltransferase: ALG2.
  Dolichyl phosphate D-mannose + G00006 <=> Dolichyl phosphate + G10595 (R06258, EC 2.4.1.258). Catalysed by alpha-1,3-mannosyltransferase: ALG3 (102418421).
  Dolichyl phosphate D-mannose + G10596 <=> Dolichyl phosphate + G10597 (R06260, EC 2.4.1.260). Catalysed by alpha-1,6-mannosyltransferase: ALG12 (102434071).
  Dolichyl phosphate D-mannose + G10597 <=> Dolichyl phosphate + G00007 (R06261, EC 2.4.1.261). Catalysed by alpha-1,2-mannosyltransferase: ALG9 (102441014).

Interactions and regulation (reference wiring, genes placed by orthology)
  Key: -> activation, -| inhibition, => induced expression, =| repressed expression, --- binding, -+- dissociation, ..> indirect effect, -/- lost interaction, ... state change.
  MAN1B1 is linked to MAN1A2/MAN1C1/MAN1A1 (relation type not given)
  MAN1A2/MAN1C1/MAN1A1 is linked to MGAT1 (relation type not given)
  MGAT1 is linked to MAN2A1/102429994 [MAN2]/102439002 [MAN2] (relation type not given)
  MAN2A1/102429994 [MAN2]/102439002 [MAN2] is linked to MGAT2 (relation type not given)

Other genes on the map
  ST3GAL3 (102419281): CMP-N-acetylneuraminate-beta-1,4-galactoside alpha-2,3-sialyltransferase [K00781; EC 2.4.3.6]
  B4GALNT3 (102429408): beta-1,4-N-acetylgalactosaminyltransferase 3 [K09656; EC 2.4.1.244]
  CHST9 (102427125): carbohydrate 4-sulfotransferase 9 [K09673; EC 2.8.2.-]
  HEXB (102422819): beta-hexosaminidase subunit beta isoform X1 [K12373; EC 3.2.1.52]
  HEXA (102425012): beta-hexosaminidase subunit alpha [K12373; EC 3.2.1.52]
  MGAT4C (102439378): alpha-1,3-mannosyl-glycoprotein 4-beta-N-acetylglucosaminyltransferase C [K13748; EC 2.4.1.201, 2.4.1.145]

Modules complete in this genome
  N-glycosylation by oligosaccharyltransferase (M00072)
